L-cysteine biosynthesis in Paraburkholderia fynbosensis

Class: Amino-acid biosynthesis. Proteins placed by automatic annotation (unreviewed entries).

Sub-pathway: L-cysteine from L-serine
Step 2 of 2: cysteine synthase (EC 2.5.1.47). Genes: cysM (LMG27177_01122, A0A6J5FM50)
  O-acetyl-L-serine + hydrogen sulfide = L-cysteine + acetate [RHEA:14829]
